Fatty acid metabolism in Trypanosoma theileri

Class: Lipid metabolism. Proteins placed by automatic annotation (unreviewed entries).

Other members. Genes: TM35_000121570 (A0A1X0NXG4)
